# Biotin metabolism - Homarus americanus (American lobster)
KEGG pathway hame00780
Organism: Homarus americanus (American lobster) (Eukaryotes > Animals > other Arthropods > Crustaceans)
Derived from the reference map by orthology, which does not show that the pathway is active here.
Class: Metabolism > Metabolism of cofactors and vitamins

## Reactions
  Malonyl-[acp] methyl ester => 3-Ketoglutaryl-[acp] methyl ester. Malonyl-[acp] methyl ester + Malonyl-[acyl-carrier protein] <=> 3-Ketoglutaryl-[acp] methyl ester + CO2 + Acyl-carrier protein (R10115, EC 2.3.1.179). Catalysed by 3-oxoacyl-[acyl-carrier-protein] synthase II: 121867747.
  Glutaryl-[acp] methyl ester => 3-Ketopimeloyl-[acp] methyl ester. Glutaryl-[acp] methyl ester + Malonyl-[acyl-carrier protein] <=> 3-Ketopimeloyl-[acp] methyl ester + CO2 + Acyl-carrier protein (R10119, EC 2.3.1.179). Catalysed by 3-oxoacyl-[acyl-carrier-protein] synthase II: 121867747.
  Biotin => Biotinyl-5'-AMP. ATP + Biotin <=> Diphosphate + Biotinyl-5'-AMP (R01074, EC 6.3.4.10, 6.3.4.11, 6.3.4.15, 6.3.4.9). Catalysed by biotin---protein ligase: Hcs (121871525).
  Biotinyl-5'-AMP => Holo-[carboxylase]. Biotinyl-5'-AMP + Apo-[carboxylase] <=> AMP + Holo-[carboxylase] (R05145, EC 6.3.4.10, 6.3.4.11, 6.3.4.15, 6.3.4.9). Catalysed by biotin---protein ligase: Hcs.
